Glyoxylate cycle in Pseudooctadecabacter jejudonensis

Class: Carbohydrate metabolism. Proteins placed by automatic annotation (unreviewed entries).

Sub-pathway: (S)-malate from isocitrate
Step 2 of 2: malate synthase (EC 2.3.3.9). Genes: glcB (PSJ8397_00692, A0A1Y5RKB7)
  glyoxylate + acetyl-CoA + H2O = (S)-malate + CoA + H(+) [RHEA:18181]
